Organism: Ruegeria faecimaris. Proteins placed by automatic annotation (unreviewed entries).

Sub-pathway: XMP from IMP
Step 1 of 1: IMP dehydrogenase (EC 1.1.1.205). Genes: guaB (SAMN06265380_101514, A0A521B334)
  IMP + NAD(+) + H2O = XMP + NADH + H(+) [RHEA:11708]

Pathway: XMP biosynthesis via de novo pathway (purine metabolism) in Ruegeria faecimaris.
